A KEGG organism pathway
Organism: Apilactobacillus bombintestini (Prokaryotes > Bacteria > Bacilli > Apilactobacillus)
Genes are placed on KEGG's reference pathway by orthology. The organism may not use every step.

Reactions:
* Adenylyl-[sulfur-carrier protein] => Thiocarboxy-[sulfur-carrier protein]. [Enzyme]-S-sulfanylcysteine + Adenylyl-[sulfur-carrier protein] + Reduced acceptor <=> AMP + Thiocarboxy-[sulfur-carrier protein] + [Enzyme]-cysteine + Acceptor (R07461, EC 2.8.1.4). Catalysed by tRNA uracil 4-sulfurtransferase: thiI (D7I45_04510).
* 4-Amino-2-methyl-5-(phosphooxymethyl)pyrimidine => 4-Amino-5-hydroxymethyl-2-methylpyrimidine diphosphate. ATP + 4-Amino-2-methyl-5-(phosphooxymethyl)pyrimidine <=> ADP + 4-Amino-5-hydroxymethyl-2-methylpyrimidine diphosphate (R04509, EC 2.7.4.7). Catalysed by hydroxymethylpyrimidine/phosphomethylpyrimidine kinase: thiD (D7I45_01420).
* Thiamin monophosphate => Thiamine. Thiamin monophosphate + H2O <=> Thiamine + Orthophosphate (R02135, EC 3.1.3.100). Catalysed by ribosome biogenesis GTPase / thiamine phosphate phosphatase: rsgA (D7I45_03550).
* Thiamine => Thiamin diphosphate. ATP + Thiamine <=> AMP + Thiamin diphosphate (R00619, EC 2.7.6.2). Catalysed by thiamine pyrophosphokinase: D7I45_03560.
* 4-Amino-5-hydroxymethyl-2-methylpyrimidine => 4-Amino-2-methyl-5-(phosphooxymethyl)pyrimidine. ATP + 4-Amino-5-hydroxymethyl-2-methylpyrimidine <=> ADP + 4-Amino-2-methyl-5-(phosphooxymethyl)pyrimidine (R03471, EC 2.7.1.49). Catalysed by hydroxymethylpyrimidine/phosphomethylpyrimidine kinase: thiD.
* Thiamin diphosphate => Thiamin monophosphate. Thiamin diphosphate + H2O <=> Thiamin monophosphate + Orthophosphate (R00615, EC 3.6.1.-). Catalysed by ribosome biogenesis GTPase / thiamine phosphate phosphatase: rsgA.
* Thiamin diphosphate => Thiamin triphosphate. Thiamin diphosphate + ADP <=> Thiamin triphosphate + AMP (R11319, EC 2.7.4.3). Catalysed by adenylate kinase: D7I45_02080.
* [Enzyme]-cysteine + L-Cysteine => [Enzyme]-S-sulfanylcysteine. [Enzyme]-cysteine + L-Cysteine <=> [Enzyme]-S-sulfanylcysteine + L-Alanine (R07460, EC 2.8.1.7). Catalysed by cysteine desulfurase: D7I45_02650, D7I45_04515.

This pathway is Thiamine metabolism - Apilactobacillus bombintestini.
KEGG pathway abom00730
Class: Metabolism > Metabolism of cofactors and vitamins
